Organism: Homo sapiens

Components:
- INTS6L (Integrator complex subunit 6-like, UniProt Q5JSJ4)
- NABP2 (SOSS complex subunit B1, UniProt Q9BQ15)
- INTS6 (Integrator complex subunit 6, UniProt Q9UL03)

hu.MAP: huMAP3_04137.1
Evidence: machine learning method evidence used in automatic assertion (ECO:0008004)

Complex: Predicted complex INTS6-INTS6L-NABP2
Complex Portal accession: CPX-19644